Pathway: Sphingolipid metabolism - Solidesulfovibrio carbinolicus
KEGG pathway dcb00600
Organism: Solidesulfovibrio carbinolicus (Prokaryotes > Bacteria > Thermodesulfobacteriota > Solidesulfovibrio)
Projected from a reference pathway through KEGG orthologs, so not all of it need apply to this organism.
Class: Metabolism > Lipid metabolism

## Reactions
- Palmitoyl-CoA => 3-Dehydrosphinganine. Palmitoyl-CoA + L-Serine <=> 3-Dehydrosphinganine + CoA + CO2 (R01281, EC 2.3.1.50). Catalysed by serine palmitoyltransferase: C3Y92_01700.
- 3-Dehydrosphinganine => Oxidized ceramide. 3-Dehydrosphinganine + Acyl-CoA <=> Oxidized ceramide + CoA (R13552, EC 2.3.1.-). Catalysed by bacterial ceramide synthase: C3Y92_01725.
